A KEGG organism pathway
Organism: Pseudomonas avellanae (Prokaryotes > Bacteria > other Gammaproteobacteria > Pseudomonas)
Genes are placed on KEGG's reference pathway by orthology. The organism may not use every step.

Reactions
- Acetyl-CoA <=> Acetyl phosphate. Acetyl-CoA + Orthophosphate <=> CoA + Acetyl phosphate (R00230, EC 2.3.1.8). Catalysed by phosphate acetyltransferase: BKM03_06690.
- L-Glutamate => 2-Oxoglutarate. L-Glutamate + NAD+ + H2O <=> 2-Oxoglutarate + Ammonia + NADH + H+ (R00243, EC 1.4.1.2). Catalysed by glutamate dehydrogenase: BKM03_10280.
- Taurine => 5-L-Glutamyl-taurine. (5-L-Glutamyl)-peptide + Taurine <=> Peptide + 5-L-Glutamyl-taurine (R01687, EC 2.3.2.2). Catalysed by gamma-glutamyltranspeptidase / glutathione hydrolase: ggt (BKM03_04605).

This pathway is Taurine and hypotaurine metabolism - Pseudomonas avellanae.
KEGG pathway pavl00430
Class: Metabolism > Metabolism of other amino acids
